Membrane Lipid Metabolism in Acidovorax radicis N35
Subsystem of EMBL GEMs Acidovorax radicis N35, a genome-scale metabolic model of Acidovorax radicis N35. It holds 57 reactions and 39 genes.
The model file names no subsystems; reactions are grouped by the subsystem or pathway that their identifiers have in BiGG, VMH, KEGG or MetaCyc, so a group may be only a fragment of its pathway.

reaction | equation | compartment | EC | gene rule | PMID
ACOAD1f: Acyl-CoA dehydrogenase (butanoyl-CoA) | Butanoyl-CoA + FAD <-> Crotonoyl-CoA + FADH2 | cytosol | 1.3.99.3 | WP_010459047.1 or WP_010460105.1 or WP_010462536.1 or WP_010463453.1 or WP_010463456.1 or WP_010466781.1 or WP_029414249.1 | -
ECOAH1: 3-hydroxyacyl-CoA dehydratase (3-hydroxybutanoyl-CoA) | (S)-3-Hydroxybutanoyl-CoA <-> Crotonoyl-CoA + H2O | cytosol | 4.2.1.55 | WP_010458112.1 or WP_010459578.1 or WP_010462532.1 or WP_010465612.1 or WP_010466553.1 | -
ACOAD2f: Acyl-CoA dehydrogenase (hexanoyl-CoA) | FAD + Hexanoyl-CoA (n-C6:0CoA) <-> FADH2 + Trans-Hex-2-enoyl-CoA | cytosol | 1.3.99.3 | WP_010459047.1 or WP_010460105.1 or WP_010462536.1 or WP_010463453.1 or WP_010463456.1 or WP_010466781.1 or WP_029414249.1 | -
ECOAH2: 3-hydroxyacyl-CoA dehydratase (3-hydroxyhexanoyl-CoA) | (S)-3-Hydroxyhexanoyl-CoA <-> H2O + Trans-Hex-2-enoyl-CoA | cytosol | 4.2.1.74 | WP_010458112.1 or WP_010459578.1 or WP_010462532.1 or WP_010466553.1 | -
ACOAD3f: Acyl-CoA dehydrogenase (octanoyl-CoA) | FAD + Octanoyl-CoA (n-C8:0CoA) <-> FADH2 + Trans-Oct-2-enoyl-CoA | cytosol | 1.3.99.3 | WP_010459047.1 or WP_010460105.1 or WP_010462536.1 or WP_010463453.1 or WP_010463456.1 or WP_029414249.1 | -
ECOAH3: 3-hydroxyacyl-CoA dehydratase (3-hydroxyoctanoyl-CoA) | (S)-3-Hydroxyoctanoyl-CoA <-> H2O + Trans-Oct-2-enoyl-CoA | cytosol | 4.2.1.74 | WP_010458112.1 or WP_010459578.1 or WP_010462532.1 or WP_010466553.1 | -
ACOAD5f: Acyl-CoA dehydrogenase (dodecanoyl-CoA) | Dodecanoyl-CoA (n-C12:0CoA) + FAD -> Trans-Dodec-2-enoyl-CoA + FADH2 | cytosol | 1.3.99.3 | WP_010459047.1 or WP_010460105.1 or WP_010462536.1 or WP_010463453.1 or WP_010463456.1 or WP_029414249.1 | -
ECOAH5: 3-hydroxyacyl-CoA dehydratase (3-hydroxydodecanoyl-CoA) | (S)-3-Hydroxydodecanoyl-CoA <-> Trans-Dodec-2-enoyl-CoA + H2O | cytosol | 4.2.1.74 | WP_010458112.1 or WP_010459578.1 or WP_010462532.1 or WP_010466553.1 | -
ACOAD6f: Acyl-CoA dehydrogenase (tetradecanoyl-CoA) | FAD + Tetradecanoyl-CoA (n-C14:0CoA) <-> FADH2 + Trans-Tetradec-2-enoyl-CoA | cytosol | 1.3.99.3 | WP_010459047.1 or WP_010460105.1 or WP_010462536.1 or WP_010463453.1 or WP_010463456.1 or WP_029414249.1 | -
CTECOAI6: 3-cis-2-trans-enoyl-CoA isomerase | Tetradecenoyl-CoA (n-C14:1CoA) <-> Trans-Tetradec-2-enoyl-CoA | cytosol | 5.3.3.8 | WP_010458017.1 or WP_010458112.1 | -
ECOAH6: 3-hydroxyacyl-CoA dehydratase (3-hydroxytetradecanoyl-CoA) | (S)-3-Hydroxytetradecanoyl-CoA <-> H2O + Trans-Tetradec-2-enoyl-CoA | cytosol | 4.2.1.74 | WP_010458112.1 or WP_010459578.1 or WP_010462532.1 or WP_010466553.1 | -
ACOAD8f: Acyl-CoA dehydrogenase (octadecanoyl-CoA) | FAD + Stearoyl-CoA (n-C18:0CoA) <-> FADH2 + Trans-Octadec-2-enoyl-CoA | cytosol | - | WP_010459047.1 or WP_010460105.1 or WP_010462536.1 or WP_010463453.1 or WP_010463456.1 or WP_029414249.1 | -
CTECOAI8: 3-cis-2-trans-enoyl-CoA isomerase | Octadecenoyl-CoA (n-C18:1CoA) <-> Trans-Octadec-2-enoyl-CoA | cytosol | 5.3.3.8 | WP_010458017.1 or WP_010458112.1 | -
ECOAH8: 3-hydroxyacyl-CoA dehydratase (3-hydroxyoctadecanoyl-CoA) | (S)-3-Hydroxyoctadecanoyl-CoA <-> H2O + Trans-Octadec-2-enoyl-CoA | cytosol | 4.2.1.134 | WP_010458112.1 or WP_010466553.1 | -
CTECOAI7: 3-cis-2-trans-enoyl-CoA isomerase | Hexadecenoyl-CoA (n-C16:1CoA) <-> Trans-Hexadec-2-enoyl-CoA | cytosol | 5.3.3.8 | WP_010458017.1 or WP_010458112.1 | -
ACOAD7f: Acyl-CoA dehydrogenase (hexadecanoyl-CoA) | FAD + Palmitoyl-CoA (n-C16:0CoA) <-> FADH2 + Trans-Hexadec-2-enoyl-CoA | cytosol | 1.3.99.3 | WP_010459047.1 or WP_010460105.1 or WP_010462536.1 or WP_010463453.1 or WP_010463456.1 or WP_029414249.1 | -
ECOAH7: 3-hydroxyacyl-CoA dehydratase (3-hydroxyhexadecanoyl-CoA) | (S)-3-Hydroxyhexadecanoyl-CoA <-> H2O + Trans-Hexadec-2-enoyl-CoA | cytosol | 4.2.1.74 | WP_010458112.1 or WP_010459578.1 or WP_010462532.1 or WP_010466553.1 | -
ACACT1r: Acetyl-CoA C-acetyltransferase | 2 Acetyl-CoA <-> Acetoacetyl-CoA + CoA | cytosol | 2.3.1.9 | WP_010458645.1 or WP_010458922.1 or WP_010459382.1 or WP_010462498.1 or WP_010462529.1 or WP_010464070.1 or WP_010465610.1 | -
HACD1: 3-hydroxyacyl-CoA dehydrogenase (acetoacetyl-CoA) | Acetoacetyl-CoA + H+ + NADH <-> (S)-3-Hydroxybutanoyl-CoA + NAD+ | cytosol | 1.1.1.35 | WP_010462532.1 or WP_010462820.1 or WP_010466553.1 or WP_010466725.1 or WP_035198592.1 | -
HACD1i: 3-hydroxyacyl-CoA dehydrogenase (acetoacetyl-CoA) | (S)-3-Hydroxybutanoyl-CoA + NAD+ -> Acetoacetyl-CoA + H+ + NADH | cytosol | 1.1.1.35 | WP_010458017.1 or WP_010465612.1 or WP_010465781.1 or WP_010466553.1 | -
KAT1: 3-ketoacyl-CoA thiolase | Acetoacetyl-CoA + CoA -> 2 Acetyl-CoA | cytosol | 2.3.1.9 | WP_010466786.1 | -
ACACT2r: Acetyl-CoA C-acyltransferase (butanoyl-CoA) (r) | Acetyl-CoA + Butanoyl-CoA <-> 3-Oxohexanoyl-CoA + CoA | cytosol | 2.3.1.9 | WP_010458645.1 or WP_010462498.1 or WP_010462529.1 or WP_010464070.1 | -
HACD2: 3-hydroxyacyl-CoA dehydrogenase (3-oxohexanoyl-CoA) | 3-Oxohexanoyl-CoA + H+ + NADH <-> (S)-3-Hydroxyhexanoyl-CoA + NAD+ | cytosol | 1.1.1.35 | WP_010462532.1 or WP_010462820.1 or WP_010466553.1 or WP_010466725.1 or WP_035198592.1 | -
HACD2i: 3-hydroxyacyl-CoA dehydrogenase (3-oxohexanoyl-CoA) | (S)-3-Hydroxyhexanoyl-CoA + NAD+ -> 3-Oxohexanoyl-CoA + H+ + NADH | cytosol | 1.1.1.35 | WP_010458017.1 or WP_010465781.1 or WP_010466553.1 | -
ACACT3r: Acetyl-CoA C-acyltransferase (hexanoyl-CoA) (r) | Acetyl-CoA + Hexanoyl-CoA (n-C6:0CoA) <-> 3-Oxooctanoyl-CoA + CoA | cytosol | 2.3.1.9 | WP_010458645.1 or WP_010462498.1 or WP_010462529.1 or WP_010464070.1 | -
HACD3: 3-hydroxyacyl-CoA dehydrogenase (3-oxooctanoyl-CoA) | 3-Oxooctanoyl-CoA + H+ + NADH <-> (S)-3-Hydroxyoctanoyl-CoA + NAD+ | cytosol | 1.1.1.35 | WP_010462532.1 or WP_010462820.1 or WP_010466553.1 or WP_010466725.1 or WP_035198592.1 | -
HACD3i: 3-hydroxyacyl-CoA dehydrogenase (3-oxooctanoyl-CoA) | (S)-3-Hydroxyoctanoyl-CoA + NAD+ -> 3-Oxooctanoyl-CoA + H+ + NADH | cytosol | 1.1.1.35 | WP_010458017.1 or WP_010465781.1 or WP_010466553.1 | -
ACACT4r: Acetyl-CoA C-acyltransferase (octanoyl-CoA) (r) | Acetyl-CoA + Octanoyl-CoA (n-C8:0CoA) <-> 3-Oxodecanoyl-CoA + CoA | cytosol | 2.3.1.9 | WP_010458645.1 or WP_010462498.1 or WP_010462529.1 or WP_010464070.1 | -
HACD4: 3-hydroxyacyl-CoA dehydrogenase (3-oxodecanoyl-CoA) | 3-Oxodecanoyl-CoA + H+ + NADH <-> (S)-3-Hydroxydecanoyl-CoA + NAD+ | cytosol | 1.1.1.35 | WP_010462532.1 or WP_010462820.1 or WP_010466553.1 or WP_010466725.1 or WP_035198592.1 | -
ECOAH4: 3-hydroxyacyl-CoA dehydratase (3-hydroxydecanoyl-CoA) | (S)-3-Hydroxydecanoyl-CoA <-> Trans-Dec-2-enoyl-CoA + H2O | cytosol | 4.2.1.74 | WP_010458112.1 or WP_010459578.1 or WP_010462532.1 or WP_010466553.1 | -
ACOAD4f: Acyl-CoA dehydrogenase (decanoyl-CoA) | Decanoyl-CoA (n-C10:0CoA) + FAD <-> Trans-Dec-2-enoyl-CoA + FADH2 | cytosol | 1.3.99.3 | WP_010459047.1 or WP_010460105.1 or WP_010462536.1 or WP_010463453.1 or WP_010463456.1 or WP_029414249.1 | -
HACD4i: 3-hydroxyacyl-CoA dehydrogenase (3-oxodecanoyl-CoA) | (S)-3-Hydroxydecanoyl-CoA + NAD+ -> 3-Oxodecanoyl-CoA + H+ + NADH | cytosol | 1.1.1.35 | WP_010458017.1 or WP_010465781.1 or WP_010466553.1 | -
ACACT6r: Acetyl-CoA C-acyltransferase (dodecanoyl-CoA) (r) | Acetyl-CoA + Dodecanoyl-CoA (n-C12:0CoA) <-> 3-Oxotetradecanoyl-CoA + CoA | cytosol | 2.3.1.9 | WP_010458645.1 or WP_010462498.1 or WP_010462529.1 or WP_010464070.1 | -
HACD6: 3-hydroxyacyl-CoA dehydrogenase (3-oxotetradecanoyl-CoA) | 3-Oxotetradecanoyl-CoA + H+ + NADH <-> (S)-3-Hydroxytetradecanoyl-CoA + NAD+ | cytosol | 1.1.1.35 | WP_010462532.1 or WP_010462820.1 or WP_010466553.1 or WP_010466725.1 or WP_035198592.1 | -
HACD6i: 3-hydroxyacyl-CoA dehydrogenase (3-oxotetradecanoyl-CoA) | (S)-3-Hydroxytetradecanoyl-CoA + NAD+ -> 3-Oxotetradecanoyl-CoA + H+ + NADH | cytosol | 1.1.1.35 | WP_010458017.1 or WP_010465781.1 or WP_010466553.1 | -
ACACT7r: Acetyl-CoA C-acyltransferase (tetradecanoyl-CoA) (r) | Acetyl-CoA + Tetradecanoyl-CoA (n-C14:0CoA) <-> 3-Oxohexadecanoyl-CoA + CoA | cytosol | 2.3.1.9 | WP_010458645.1 or WP_010462498.1 or WP_010462529.1 or WP_010464070.1 | -
HACD7: 3-hydroxyacyl-CoA dehydrogenase (3-oxohexadecanoyl-CoA) | 3-Oxohexadecanoyl-CoA + H+ + NADH <-> (S)-3-Hydroxyhexadecanoyl-CoA + NAD+ | cytosol | 1.1.1.35 | WP_010462532.1 or WP_010462820.1 or WP_010466553.1 or WP_010466725.1 or WP_035198592.1 | -
HACD7i: 3-hydroxyacyl-CoA dehydrogenase (3-oxohexadecanoyl-CoA) | (S)-3-Hydroxyhexadecanoyl-CoA + NAD+ -> 3-Oxohexadecanoyl-CoA + H+ + NADH | cytosol | 1.1.1.35 | WP_010458017.1 or WP_010465781.1 or WP_010466553.1 | -
ACACT8r: Acetyl-CoA acyltransferase (hexadecanoyl-CoA), (r) | 3-Oxooctadecanoyl-CoA + CoA <-> Acetyl-CoA + Palmitoyl-CoA (n-C16:0CoA) | cytosol | - | WP_010458645.1 or WP_010462498.1 or WP_010464070.1 | -
ACCOAC: Acetyl-CoA carboxylase | Acetyl-CoA + ATP + Bicarbonate -> ADP + H+ + Malonyl-CoA + Phosphate | cytosol | 6.4.1.2 | WP_010460423.1 and WP_010463787.1 and WP_010466452.1 and WP_010466453.1 | -
MCOATA: Malonyl-CoA-ACP transacylase | Acyl carrier protein + Malonyl-CoA <-> CoA + Malonyl-[acyl-carrier protein] | cytosol | 2.3.1.86 | WP_010463735.1 or (WP_003058049.1 and WP_010463735.1) | -
C120SN: Fatty acid biosynthesis (n-C12:0) | Acetoacetyl-ACP + 14 H+ + 4 Malonyl-[acyl-carrier protein] + 10 NADPH -> 4 Acyl carrier protein + 4 CO2 + Dodecanoyl-ACP (n-C12:0ACP) + 5 H2O + 10 NADP+ | cytosol | - | (WP_008907199.1 and WP_010461023.1 and WP_010462642.1 and WP_010463736.1) or (WP_008907199.1 and WP_010461023.1 and WP_010463736.1 and WP_010463746.1) or (WP_010457855.1 and WP_010461023.1 and WP_010462642.1 and WP_010463736.1) or (WP_010457855.1 and WP_010461023.1 and WP_010463736.1 and WP_010463746.1) | -
ACOATA: Acetyl-CoA ACP transacylase | Acyl carrier protein + Acetyl-CoA <-> Acetyl-ACP + CoA | cytosol | 2.3.1.86 | WP_010462642.1 or WP_010463733.1 or WP_010463746.1 or (WP_003058049.1 and WP_010463733.1) | -
KAS14: Beta-ketoacyl-ACP synthase | Acetyl-ACP + H+ + Malonyl-[acyl-carrier protein] -> Acyl carrier protein + Acetoacetyl-ACP + CO2 | cytosol | 2.3.1.86 | WP_010462642.1 or WP_010463733.1 or WP_010463746.1 | -
C140SN: Fatty acid biosynthesis (n-C14:0) | Acetoacetyl-ACP + 17 H+ + 5 Malonyl-[acyl-carrier protein] + 12 NADPH -> 5 Acyl carrier protein + 5 CO2 + 6 H2O + Myristoyl-ACP (n-C14:0ACP) + 12 NADP+ | cytosol | - | (WP_008907199.1 and WP_010461023.1 and WP_010462642.1 and WP_010463736.1) or (WP_008907199.1 and WP_010461023.1 and WP_010463736.1 and WP_010463746.1) or (WP_010457855.1 and WP_010461023.1 and WP_010462642.1 and WP_010463736.1) or (WP_010457855.1 and WP_010461023.1 and WP_010463736.1 and WP_010463746.1) | -
C141SN: Fatty acid biosynthesis (n-C14:1) | Acetoacetyl-ACP + 16 H+ + 5 Malonyl-[acyl-carrier protein] + 11 NADPH -> 5 Acyl carrier protein + 5 CO2 + 6 H2O + 11 NADP+ + Cis-tetradec-7-enoyl-[acyl-carrier protein] (n-C14:1) | cytosol | - | WP_008907199.1 and WP_010457855.1 and WP_010461023.1 and WP_010462642.1 and WP_010463736.1 | -
C160SN: Fatty acid biosynthesis (n-C16:0) | Acetoacetyl-ACP + 20 H+ + 6 Malonyl-[acyl-carrier protein] + 14 NADPH -> 6 Acyl carrier protein + 6 CO2 + 7 H2O + 14 NADP+ + Palmitoyl-ACP (n-C16:0ACP) | cytosol | - | (WP_008907199.1 and WP_010461023.1 and WP_010462642.1 and WP_010463736.1) or (WP_008907199.1 and WP_010461023.1 and WP_010463736.1 and WP_010463746.1) or (WP_010457855.1 and WP_010461023.1 and WP_010462642.1 and WP_010463736.1) or (WP_010457855.1 and WP_010461023.1 and WP_010463736.1 and WP_010463746.1) | -
C161SN: Fatty acid biosynthesis (n-C16:1) | Acetoacetyl-ACP + 19 H+ + 6 Malonyl-[acyl-carrier protein] + 13 NADPH -> 6 Acyl carrier protein + 6 CO2 + 7 H2O + Cis-hexadec-9-enoyl-[acyl-carrier protein] (n-C16:1) + 13 NADP+ | cytosol | - | WP_008907199.1 and WP_010457855.1 and WP_010461023.1 and WP_010462642.1 and WP_010463736.1 | -
C181SN: Fatty acid biosynthesis (n-C18:1) | Acetoacetyl-ACP + 22 H+ + 7 Malonyl-[acyl-carrier protein] + 15 NADPH -> 7 Acyl carrier protein + 7 CO2 + 8 H2O + 15 NADP+ + Cis-octadec-11-enoyl-[acyl-carrier protein] (n-C18:1) | cytosol | - | WP_008907199.1 and WP_010457855.1 and WP_010461023.1 and WP_010462642.1 and WP_010463736.1 and WP_010463746.1 | -
KAS16: 3-hydroxy-myristoyl-ACP synthesis | Dodecanoyl-ACP (n-C12:0ACP) + 2 H+ + Malonyl-[acyl-carrier protein] + NADPH -> (R)-3-Hydroxytetradecanoyl-[acyl-carrier protein] + Acyl carrier protein + CO2 + NADP+ | cytosol | - | (WP_010462642.1 and WP_010463736.1) or (WP_010463736.1 and WP_010463746.1) | -
KAS15: Beta-ketoacyl-ACP synthase (2) | Acetyl-CoA + H+ + Malonyl-[acyl-carrier protein] -> Acetoacetyl-ACP + CO2 + CoA | cytosol | 2.3.1.180 | WP_010463733.1 or WP_010463746.1 | -
MACPD: Malonyl-ACP decarboxylase | H+ + Malonyl-[acyl-carrier protein] -> Acetyl-ACP + CO2 | cytosol | 4.1.1.87 | WP_010462642.1 or WP_010463733.1 or WP_010463746.1 or WP_010466632.1 | -
ACACT5r: Acetyl-CoA C-acyltransferase (decanoyl-CoA) (r) | 3-Oxododecanoyl-CoA + CoA -> Acetyl-CoA + Decanoyl-CoA (n-C10:0CoA) | cytosol | 2.3.1.9 | WP_010458645.1 or WP_010462498.1 or WP_010462529.1 or WP_010464070.1 | -
HACD5: 3-hydroxyacyl-CoA dehydrogenase (3-oxododecanoyl-CoA) | 3-Oxododecanoyl-CoA + H+ + NADH <-> (S)-3-Hydroxydodecanoyl-CoA + NAD+ | cytosol | 1.1.1.35 | WP_010462532.1 or WP_010462820.1 or WP_010466553.1 or WP_010466725.1 or WP_035198592.1 | -
HACD5i: 3-hydroxyacyl-CoA dehydrogenase (3-oxododecanoyl-CoA) | (S)-3-Hydroxydodecanoyl-CoA + NAD+ -> 3-Oxododecanoyl-CoA + H+ + NADH | cytosol | 1.1.1.35 | WP_010458017.1 or WP_010465781.1 or WP_010466553.1 | -
HACD8: 3-hydroxyacyl-CoA dehydrogenase (3-oxooctadecanoyl-CoA), peroxisomal | 3-Oxooctadecanoyl-CoA + H+ + NADH <-> (S)-3-Hydroxyoctadecanoyl-CoA + NAD+ | cytosol | 1.1.1.35 | WP_010462820.1 or WP_010466553.1 or WP_010466725.1 or WP_035198592.1 | -
HACD8i: 3-hydroxyacyl-CoA dehydrogenase (3-oxooctadecanoyl-CoA) | (S)-3-Hydroxyoctadecanoyl-CoA + NAD+ -> 3-Oxooctadecanoyl-CoA + H+ + NADH | cytosol | 1.1.1.35 | WP_010458017.1 or WP_010466553.1 | -